One subsystem of EMBL GEMs Thermincola ferriacetica Z 0001, a genome-scale metabolic model of Thermincola ferriacetica Z 0001: 13 reactions and 13 genes.
The model file names no subsystems; reactions are grouped by the subsystem or pathway that their identifiers have in BiGG, VMH, KEGG or MetaCyc, so a group may be only a fragment of its pathway.

- Cys-Gly + H2O => L-Cysteine + Glycine in the cytosol. Alanyl aminopeptidase (cys-gly) (EC 3.4.13.18), encoded by WP_052216680.1 or WP_052217188.1.
- O-Acetyl-L-serine + Reduced thioredoxin + Thiosulfate <=> Acetate + L-Cysteine + H+ + Sulfite + Oxidized thioredoxin in the cytosol. Cysteine synthase  Thiosulfate (EC 2.5.1.47, 2.5.1.49, 4.2.99.8), encoded by WP_052216935.1.
- L-Cysteine => L-Alanine + Sulfur in the cytosol. Cysteine desulfurase, encoded by WP_052217188.1.
- 2-Oxoglutarate + L-Cysteine <=> L-Glutamate + Mercaptopyruvate in the cytosol. Cysteine transaminase (EC 2.6.1.3), encoded by WP_052218712.1.
- ATP + GTP + H2O + Sulfate => Adenosine 5'-phosphosulfate + GDP + Phosphate + Diphosphate in the cytosol. Sulfate adenyltransferase (EC 2.7.7.4), encoded by WP_013119189.1.
- Adenosine 5'-phosphosulfate + ATP => ADP + H+ + 3'-Phosphoadenylyl sulfate in the cytosol. Adenylyl-sulfate kinase (EC 2.7.1.25), encoded by WP_052216940.1.
- 3'-Phosphoadenylyl sulfate + Reduced thioredoxin => 2 H+ + Adenosine 3',5'-bisphosphate + Sulfite + Oxidized thioredoxin in the cytosol. Phosphoadenylyl-sulfate reductase (thioredoxin) (EC 1.8.4.8), encoded by WP_013120779.1.
- H2O + Adenosine 3',5'-bisphosphate => AMP + Phosphate in the cytosol. 3',5'-bisphosphate nucleotidase (EC 3.1.3.7), encoded by WP_052217201.1.
- Glutaredoxin (reduced) + 3'-Phosphoadenylyl sulfate => Glutaredoxin (oxidized) + 2 H+ + Adenosine 3',5'-bisphosphate + Sulfite in the cytosol. Phosphoadenylyl-sulfate reductase (glutaredoxin) (EC 1.8.4.8), encoded by WP_083436756.1.
- Acetyl-CoA + L-Serine <=> O-Acetyl-L-serine + CoA in the cytosol. Serine O-acetyltransferase (EC 2.3.1.30), encoded by WP_013119182.1.
- O-Acetyl-L-serine + Hydrogen sulfide => Acetate + L-Cysteine + H+ in the cytosol. Cysteine synthase (EC 2.5.1.65), encoded by WP_052216911.1 or WP_052216935.1 or WP_052218500.1.
- O-Acetyl-L-serine + Hydrogen sulfide => Acetate + L-Cysteine in the cytosol. Cysteine synthase (EC 2.5.1.47, 2.5.1.65), encoded by WP_052216935.1.
- O-Acetyl-L-serine + Thiosulfate => Acetate + S-Sulfo-L-cysteine in the cytosol. O-acetyl-L-serine sulfhydrylase (EC 2.5.1.47), encoded by WP_052216778.1 or WP_052216935.1.

Subsystem: Cysteine Metabolism